L-leucine biosynthesis in Candidatus Deianiraea vastatrix

Class: Amino-acid biosynthesis. Proteins placed by automatic annotation (unreviewed entries).

Sub-pathway: L-leucine from 3-methyl-2-oxobutanoate
Step 2 of 4: 3-isopropylmalate dehydratase (EC 4.2.1.33). Genes: leuC (Deia_00275, A0A5B8XCL4), leuD (Deia_00688, A0A5B8XDP5)
  (2R,3S)-3-isopropylmalate = (2S)-2-isopropylmalate [RHEA:32287]
Step 3 of 4: 3-isopropylmalate dehydrogenase (EC 1.1.1.85). Genes: leuB (Deia_00842, A0A5B8XE56)
  (2R,3S)-3-isopropylmalate + NAD(+) = 4-methyl-2-oxopentanoate + CO2 + NADH [RHEA:32271]

Not placed at a step:
Other members. Genes: Deia_00436 (A0A5B8XHD1)
